Sulfate assimilation in Endocarpon pusillum

Class: Sulfur metabolism. Proteins placed by automatic annotation (unreviewed entries).

Member: sulfate adenylyltransferase (EC 2.7.7.4); adenylyl-sulfate kinase (EC 2.7.1.25). Genes: MET3 (GJ744_008625, A0A8H7E6R5)
  sulfate + ATP + H(+) = adenosine 5'-phosphosulfate + diphosphate [RHEA:18133]
  adenosine 5'-phosphosulfate + ATP = 3'-phosphoadenylyl sulfate + ADP + H(+) [RHEA:24152]
